Organism: Trifolium pratense
Source: MapMan bin assignment (PLAZA 5.0)

Route (3):
TPR.G6870, TPR.G3578, TPR.G26248

Membrane juxtaposition-dependent route (3):
TPR.G16394 TPR.G2186 TPR.G25514

Decarboxylase (1):
TPR.G18111

MapMan bin: Lipid metabolism > glycerolipid biosynthesis > phosphatidylethanolamine > mitochondrial phosphatidylserine decarboxylation pathway
Identifier: 5.2.4.3
Parent bin: Lipid metabolism > glycerolipid biosynthesis > phosphatidylethanolamine
Child terms with annotated genes: Lipid metabolism > glycerolipid biosynthesis > phosphatidylethanolamine > mitochondrial phosphatidylserine decarboxylation pathway > phosphatidylserine-transfer-dependent route (3); Lipid metabolism > glycerolipid biosynthesis > phosphatidylethanolamine > mitochondrial phosphatidylserine decarboxylation pathway > membrane juxtaposition-dependent route (3); Lipid metabolism > glycerolipid biosynthesis > phosphatidylethanolamine > mitochondrial phosphatidylserine decarboxylation pathway > phosphatidylserine decarboxylase (1)
